Adenine and Adenosine Salvage I (PW501361)

Organism: Hafnia alvei ATCC 51873
Category: Metabolic
Propagated by homology from PW002069

Summary:
The salvage of adenine begins with adenine being transporter into the cytosol through a adeP hydrogen symporter. Once in the cytosol adenine is degraded by reacting with a ribose-1-phosphate through an adenosine phosphorylase resulting in the release of a phosphate and adenosine. Adenosine is then deaminated by reacting with water, a hydrogen ion and an adenosine deaminase resulting in the release of an ammonium and a inosine . Inosine then reacts with a phosphate through a inosine phosphorylase resulting in the release of a ribose 1-phosphate and a hypoxanthine. Hypoxanthine reacts with a PRPP through a hypoxanthine phosphoribosyltransferase resulting in the release of a pyrophosphate and a IMP molecule.

Reactions among these elements:
1. Adenosine + Water + Hydrogen Ion => Ammonium + Inosine; enzyme: adenosine deaminase
2. Hypoxanthine + Phosphoribosyl pyrophosphate => Inosinic acid + Pyrophosphate; enzyme: xanthine-guanine phosphoribosyltransferase

Proteins:
Adenosine deaminase; Purine nucleoside phosphorylase deoD-type

Genes in the diagram:
HMPREF0454_04770, HMPREF0454_04952, deoD, gpt

Compounds and other labels in the diagram:
Adenine; Adenosine; Ammonium; Hydrogen Ion; Hypoxanthine; Inosine; Inosinic acid; Phosphate; Phosphoribosyl pyrophosphate; Pyrophosphate; Ribose 1-phosphate; Water